Pathway: Methane metabolism - Paracoccus sp. Arc7-R13
KEGG pathway parr00680
Organism: Paracoccus sp. Arc7-R13 (Prokaryotes > Bacteria > Alphaproteobacteria > Paracoccus)
Projected from a reference pathway through KEGG orthologs, so not all of it need apply to this organism.
Class: Metabolism > Energy metabolism

Methane is metabolized principally by methanotrophs and methanogens in the global carbon cycle. Methanotrophs consume methane as the only source of carbon, while methanogens produce methane as a metabolic byproduct. Methylotrophs, which are microorganisms that can obtain energy for growth by oxidizing one-carbon compounds, such as methanol and methane, are situated between methanotrophs and methanogens. Methanogens can obtain energy for growth by converting a limited number of substrates to methane under anaerobic conditions. Three types of methanogenic pathways are known: CO2 to methane, methanol to methane, and acetate to methane. Methanogens use 2-mercaptoethanesulfonate (CoM; coenzyme M) as the terminal methyl carrier in methanogenesis and have four enzymes for CoM biosynthesis. Coenzyme B-Coenzyme M heterodisulfide reductase (Hdr), requiring for the final reaction steps of methanogenic pathway, is divided into two types: cytoplasmic HdrABC in most methanogens and membrane-bound HdrED in Methanosarcina species. In methanotrophs and methyltrophs methane is oxidized to form formaldehyde, which is at the diverging point for further oxidation to CO2 for energy source and assimilation for biosynthesis. There are three pathways that convert formaldehyde to C2 or C3 compounds: serine pathway, ribulose monophosphate pathway, and xylulose monophosphate pathway. The first two pathways are found in prokaryotes and the third is found in yeast. As a special case of methylotrophs, various amines can be used as carbon sources in trimethylamine metabolism.

## Serine biosynthesis, glycerate-3P => serine (module M00020, complete in this genome)
Step 1: 3-Phospho-D-glycerate => 3-Phosphonooxypyruvate. 3-Phospho-D-glycerate + NAD+ <=> 3-Phosphonooxypyruvate + NADH + H+ (R01513, EC 1.1.1.95). Catalysed by D-3-phosphoglycerate dehydrogenase / 2-oxoglutarate reductase: EOJ32_01365.
Step 2: 3-Phosphonooxypyruvate => O-Phospho-L-serine. O-Phospho-L-serine + 2-Oxoglutarate <=> 3-Phosphonooxypyruvate + L-Glutamate (R04173, EC 2.6.1.52). Catalysed by phosphoserine aminotransferase: EOJ32_01360.
Step 3: O-Phospho-L-serine => L-Serine. O-Phospho-L-serine + H2O <=> L-Serine + Orthophosphate (R00582, EC 3.1.3.3). Catalysed by phosphoserine phosphatase: serB (EOJ32_01355).

## Formaldehyde assimilation, serine pathway (module M00346, partly present)
Step 1: Glycine => L-Serine. 5,10-Methylenetetrahydrofolate + Glycine + H2O <=> Tetrahydrofolate + L-Serine (R00945, EC 2.1.2.1). Catalysed by glycine hydroxymethyltransferase: EOJ32_10750.
Step 2: L-Serine => Hydroxypyruvate. L-Serine + Glyoxylate <=> Hydroxypyruvate + Glycine (R00588, EC 2.6.1.45). Catalysed by alanine-glyoxylate transaminase / serine-glyoxylate transaminase / serine-pyruvate transaminase: EOJ32_04515.
Step 3: Hydroxypyruvate => D-Glycerate. Reaction R01388. No gene is listed for this step.
Step 4: D-Glycerate => 2-Phospho-D-glycerate. D-Glycerate + ATP <=> 2-Phospho-D-glycerate + ADP (R08572, EC 2.7.1.165). Catalysed by glycerate 2-kinase: EOJ32_12320.
Step 5: 2-Phospho-D-glycerate <=> Phosphoenolpyruvate. 2-Phospho-D-glycerate <=> Phosphoenolpyruvate + H2O (R00658, EC 4.2.1.11). Catalysed by enolase 1/2/3: EOJ32_09945.
Step 6: Phosphoenolpyruvate => Oxaloacetate. Reaction R00345. No gene is listed for this step.
Step 7: Oxaloacetate => (S)-Malate. (S)-Malate + NAD+ <=> Oxaloacetate + NADH + H+ (R00342, EC 1.1.1.37). Catalysed by malate dehydrogenase: EOJ32_01685, mdh (EOJ32_08530).
Step 8: (S)-Malate => L-Malyl-CoA. Reaction R01256. No gene is listed for this step.
Step 9: L-Malyl-CoA => Glyoxylate. L-Malyl-CoA <=> Acetyl-CoA + Glyoxylate (R00473, EC 4.1.3.24). Catalysed by malyl-CoA/(S)-citramalyl-CoA lyase: EOJ32_05825.
Step 10: Glyoxylate => Glycine. Reaction R00588 (EOJ32_04515), as in step 2 of module M00346.

## Formaldehyde assimilation, xylulose monophosphate pathway (module M00344, partly present)
Step 1: Formaldehyde => Glycerone. Reaction R01440. No gene is listed for this step.
Step 2: Glycerone => Glycerone phosphate. Reaction R01011. No gene is listed for this step.
Step 3: Glycerone phosphate <=> D-Fructose 1,6-bisphosphate. D-Fructose 1,6-bisphosphate <=> Glycerone phosphate + D-Glyceraldehyde 3-phosphate (R01068, EC 4.1.2.13). Catalysed by fructose-bisphosphate aldolase, class II: EOJ32_06645; fructose-bisphosphate aldolase, class I: EOJ32_11140.
Step 4: D-Fructose 1,6-bisphosphate => D-Fructose 6-phosphate. D-Fructose 1,6-bisphosphate + H2O <=> D-Fructose 6-phosphate + Orthophosphate (R00762, EC 3.1.3.11). Catalysed by fructose-1,6-bisphosphatase I: EOJ32_02625, EOJ32_06640; fructose-1,6-bisphosphatase II / sedoheptulose-1,7-bisphosphatase: glpX (EOJ32_05120).

## Further reactions
- Acetate <=> Acetyl phosphate. ATP + Acetate <=> ADP + Acetyl phosphate (R00315, EC 2.7.2.1). Catalysed by acetate kinase: EOJ32_17085.
- Acetate <=> Acetyl-CoA. ATP + Acetate + CoA <=> AMP + Diphosphate + Acetyl-CoA (R00235, EC 6.2.1.1). Catalysed by acetyl-CoA synthetase: acs (EOJ32_09190), EOJ32_10780, acs (EOJ32_17165).
- (2R)-3-Sulfolactate => 3-Sulfopyruvate. (2R)-3-Sulfolactate + NAD+ <=> 3-Sulfopyruvate + NADH + H+ (R07136, EC 1.1.1.37). Catalysed by malate dehydrogenase: EOJ32_01685, mdh.
- D-Fructose 6-phosphate => D-Fructose 1,6-bisphosphate. ATP + D-Fructose 6-phosphate <=> ADP + D-Fructose 1,6-bisphosphate (R00756, EC 2.7.1.11). Catalysed by 6-phosphofructokinase 2: EOJ32_04555.
- Methanol => Formaldehyde. Methanol + 2 Ferricytochrome cL <=> Formaldehyde + 2 Ferrocytochrome cL + 2 H+ (R01146, EC 1.1.2.10). Catalysed by lanthanide-dependent methanol dehydrogenase: EOJ32_02175.
- L-Serine => 5,10-Methylenetetrahydromethanopterin. L-Serine + 5,6,7,8-Tetrahydromethanopterin <=> 5,10-Methylenetetrahydromethanopterin + Glycine + H2O (R09099, EC 2.1.2.1). Catalysed by glycine hydroxymethyltransferase: EOJ32_10750.
- 2-Phospho-D-glycerate <=> 3-Phospho-D-glycerate (R01518, EC 5.4.2.12). Catalysed by 2,3-bisphosphoglycerate-independent phosphoglycerate mutase: EOJ32_03240.
- Formate => CO2. Formate + NAD+ <=> H+ + CO2 + NADH (R00519, EC 1.17.1.9). Catalysed by formate dehydrogenase major subunit: EOJ32_09005, EOJ32_16485, fdnG (EOJ32_16490); formate dehydrogenase iron-sulfur subunit: EOJ32_09000, fdxH (EOJ32_16495); formate dehydrogenase subunit delta: EOJ32_09015; formate dehydrogenase subunit gamma: EOJ32_08995, EOJ32_16500.
- Formaldehyde <=> S-(Hydroxymethyl)glutathione. Glutathione + Formaldehyde <=> S-(Hydroxymethyl)glutathione (R06982, EC 4.4.1.22). Catalysed by S-(hydroxymethyl)glutathione synthase: gfa (EOJ32_02150).
- S-(Hydroxymethyl)glutathione => S-Formylglutathione. S-(Hydroxymethyl)glutathione + NAD+ <=> S-Formylglutathione + NADH + H+ (R06983, EC 1.1.1.284). Catalysed by S-(hydroxymethyl)glutathione dehydrogenase / alcohol dehydrogenase: EOJ32_02155.
- S-Formylglutathione => Formate. S-Formylglutathione + H2O <=> Formate + Glutathione (R00527, EC 3.1.2.12). Catalysed by S-formylglutathione hydrolase: fghA (EOJ32_02170).

## Compounds on the reference map, across all species
CO2; Pyruvate; Acetyl-CoA; Acetate; Oxaloacetate; Glycine; Glyoxylate; Formate; L-Serine; Formaldehyde; Phosphoenolpyruvate; L-Tyrosine; D-Fructose 6-phosphate; Tetrahydrofolate; Glycerone phosphate; D-Glyceraldehyde 3-phosphate; Methanol; 5,10-Methylenetetrahydrofolate; (S)-Malate; Hydroxypyruvate; Glycerone; 3-Phospho-D-glycerate; D-Ribulose 5-phosphate; Methylamine; Acetyl phosphate; D-Xylulose 5-phosphate; CO; D-Glycerate; 2-Oxoadipate; D-Fructose 1,6-bisphosphate; Tyramine; Dimethylamine; Trimethylamine; Sulfoacetaldehyde; 2-Phospho-D-glycerate; Methanofuran; Coenzyme F420; Formylmethanofuran; O-Phospho-L-serine; S-Formylglutathione; N-Methyl-L-glutamate; Reduced coenzyme F420; Trimethylamine N-oxide; 5,6,7,8-Tetrahydromethanopterin; 5-Formyl-5,6,7,8-tetrahydromethanopterin; Methane; 3-Phosphonooxypyruvate; Coenzyme M; 2-(Methylthio)ethanesulfonate; 5,10-Methenyltetrahydromethanopterin; L-Malyl-CoA; 5,10-Methylenetetrahydromethanopterin; 5-Methyl-5,6,7,8-tetrahydromethanopterin; Coenzyme B; 5-Amino-6-(1-D-ribitylamino)uracil; Coenzyme M 7-mercaptoheptanoylthreonine-phosphate heterodisulfide; 3-Sulfopyruvate; D-arabino-Hex-3-ulose 6-phosphate; (2R)-O-Phospho-3-sulfolactate; (2R)-3-Sulfolactate; S-(Hydroxymethyl)glutathione; (R)-(Homo)2-citrate; 2-Oxopimelate; 2-Oxosuberate; 7-Oxoheptanoic acid; 7-Mercaptoheptanoic acid; 7-Mercaptoheptanoylthreonine; (-)-threo-Iso(homo)2-citrate; (R)-(Homo)3-citrate; (-)-threo-Iso(homo)3-citrate; 5-Methyl-H4SPT; Tetrahydrosarcinapterin; Coenzyme F420-3; Coenzyme F420-1; Coenzyme F420-0; 7,8-Didemethyl-8-hydroxy-5-deazariboflavin; (2S)-Lactyl-2-diphospho-5'-guanosine; (2S)-2-Phospholactate; cis-(Homo)2-aconitate; cis-(Homo)3-aconitate; gamma-Glutamyltyramine; (5-Formylfuran-3-yl)methyl phosphate; [5-(Aminomethyl)furan-3-yl]methyl phosphate; [5-(Aminomethyl)furan-3-yl]methyl diphosphate; (4-{4-[2-(gamma-L-Glutamylamino)ethyl]phenoxymethyl}furan-2-yl)methanamine; 5-Amino-5-(4-hydroxybenzyl)-6-(D-ribitylimino)-5,6-dihydrouracil; Dehydro coenzyme F420-0; Enolpyruvoyl-2-diphospho-5'-guanosine

## Modules complete in this genome
- Serine biosynthesis, glycerate-3P => serine (M00020)

## Related pathways
- Glycolysis / Gluconeogenesis; Pentose phosphate pathway; Glycine, serine and threonine metabolism; Lysine biosynthesis; Glyoxylate and dicarboxylate metabolism; Other carbon fixation pathways; Riboflavin metabolism; Folate biosynthesis; Nitrogen metabolism; Sulfur metabolism
